Iron-sulfur cluster biosynthesis in Colletotrichum fioriniae PJ7

Class: Cofactor biosynthesis. Proteins placed by automatic annotation (unreviewed entries).

Other members. Genes: CFIO01_00413 (A0A010RUN0)
